MapMan bin: Amino acid metabolism > aspartate group amino acid biosynthesis > aspartate-derived amino acids > isoleucine > methionine gamma-lyase
Species: Solanum lycopersicum
Database: MapMan bin assignment (MapMan store resource 539)
Identifier: 4.2.2.8.2
Parent bin: Amino acid metabolism > aspartate group amino acid biosynthesis > aspartate-derived amino acids > isoleucine

Genes assigned to this bin (2):
- LOC101263926 (methionine gamma-lyase)
- LOC101265352 (methionine gamma-lyase-like)
